MapMan bin: RNA processing > organelle machinery > RNA modification > C-to-U RNA editing > PPR-type RNA editing factor activities > RNA editing factor (MEF13)
Species: Oryza brachyantha
Database: MapMan bin assignment (PLAZA 5.0)
Identifier: 16.11.3.3.4.11
Parent bin: RNA processing > organelle machinery > RNA modification > C-to-U RNA editing > PPR-type RNA editing factor activities

Genes assigned to this bin (1):
- LOC102718589 (pentatricopeptide repeat-containing protein At3g02330, mitochondrial)
